GDP-alpha-D-mannose biosynthesis in Sodalis glossinidius str. 'morsitans'

Class: Nucleotide-sugar biosynthesis. Proteins placed by automatic annotation (unreviewed entries).

Sub-pathway: GDP-alpha-D-mannose from alpha-D-mannose 1-phosphate (GTP route)
Step 1 of 1: mannose-1-phosphate guanylyltransferase (EC 2.7.7.13). Genes: SG1114 (Q2NTY6)
  alpha-D-mannose 1-phosphate + GTP + H(+) = GDP-alpha-D-mannose + diphosphate [RHEA:15229]
